Organism: Chara braunii
Source: MapMan bin assignment (PLAZA 5.0)

Genes assigned to this bin (3):
- CBR_g22032
- CBR_g50913
- CBR_g50911

MapMan bin: RNA biosynthesis > RNA polymerase III-dependent transcription > TFIIIf transcription factor heterodimer > small subunit
Identifier: 15.4.6.1
Parent bin: RNA biosynthesis > RNA polymerase III-dependent transcription > TFIIIf transcription factor heterodimer
